Protein lipoylation via endogenous pathway in Halopelagius longus

Class: Protein modification. Proteins placed by automatic annotation (unreviewed entries).

Sub-pathway: protein N(6)-(lipoyl)lysine from octanoyl-[acyl-carrier-protein]
Step 2 of 2: lipoyl synthase (EC 2.8.1.8). Genes: lipA (DWB78_09380, A0A1H1EXU2)
  [[Fe-S] cluster scaffold protein carrying a second [4Fe-4S](2+) cluster] + N(6)-octanoyl-L-lysyl-[protein] + 2 oxidized [2Fe-2S]-[ferredoxin] + 2 S-adenosyl-L-methionine + 4 H(+) = [[Fe-S] cluster scaffold protein] + N(6)-[(R)-dihydrolipoyl]-L-lysyl-[protein] + 4 Fe(3+) + 2 hydrogen sulfide + 2 5'-deoxyadenosine + 2 L-methionine + 2 reduced [2Fe-2S]-[ferredoxin] [RHEA:16585]
